Pathway: Sulfur metabolism - Paraburkholderia phenoliruptrix
KEGG pathway bpx00920
Organism: Paraburkholderia phenoliruptrix (Prokaryotes > Bacteria > Betaproteobacteria > Paraburkholderia)
Derived from the reference map by orthology, which does not show that the pathway is active here.
Class: Metabolism > Energy metabolism

## Cysteine biosynthesis, serine => cysteine (module M00021, complete in this genome)
1. L-Serine => O-Acetyl-L-serine. L-Serine + Acetyl-CoA <=> O-Acetyl-L-serine + CoA (R00586, EC 2.3.1.30). Catalysed by serine O-acetyltransferase: BUPH_02803, BUPH_00915.
2. O-Acetyl-L-serine + Hydrogen sulfide => L-Cysteine. O-Acetyl-L-serine + Hydrogen sulfide <=> L-Cysteine + Acetate (R00897, EC 2.5.1.47). Catalysed by cysteine synthase: BUPH_05346.

## Assimilatory sulfate reduction, sulfate => H2S (module M00176, partly present)
1. Sulfate <=> Adenylyl sulfate. ATP + Sulfate <=> Diphosphate + Adenylyl sulfate (R00529, EC 2.7.7.4). Catalysed by sulfate adenylyltransferase subunit 1: BUPH_05447; sulfate adenylyltransferase subunit 2: BUPH_05448.
2. Adenylyl sulfate => 3'-Phosphoadenylyl sulfate. ATP + Adenylyl sulfate <=> ADP + 3'-Phosphoadenylyl sulfate (R00509, EC 2.7.1.25). Catalysed by adenylylsulfate kinase: BUPH_04532, cysC (BUPH_08421).
3. 3'-Phosphoadenylyl sulfate => Sulfite. Thioredoxin + 3'-Phosphoadenylyl sulfate <=> Thioredoxin disulfide + Sulfite + Adenosine 3',5'-bisphosphate (R02021, EC 1.8.4.8). Catalysed by phosphoadenosine phosphosulfate reductase: BUPH_05449.
4. Sulfite <=> Hydrogen sulfide. Hydrogen sulfide + 3 NADP+ + 3 H2O <=> Sulfite + 3 NADPH + 3 H+ (R00858, EC 1.8.1.2). Catalysed by sulfite reductase (NADPH) hemoprotein beta-component: BUPH_05451.

## Dimethylsulfoniopropionate (DMSP) degradation, demethylation pathway, DMSP => methanethiol (module M00990, partly present)
1. S,S-Dimethyl-beta-propiothetin => 3-(Methylthio)propanoate. Reaction R10333. No gene is listed for this step.
2. 3-(Methylthio)propanoate => 3-(Methylthio)propanoyl-CoA. ATP + 3-(Methylthio)propanoate + CoA <=> AMP + Diphosphate + 3-(Methylthio)propanoyl-CoA (R10820, EC 6.2.1.44). Catalysed by 3-(methylthio)propionyl---CoA ligase: BUPH_02204.
3. 3-(Methylthio)propanoyl-CoA => 3-(Methylthio)acryloyl-CoA. 3-(Methylthio)propanoyl-CoA + Acceptor <=> 3-(Methylthio)acryloyl-CoA + Reduced acceptor (R11130, EC 1.3.99.41). Catalysed by 3-(methylsulfanyl)propanoyl-CoA dehydrogenase: BUPH_03185, BUPH_04266.
4. 3-(Methylthio)acryloyl-CoA => Methanethiol + Acetaldehyde. Reaction R10936. No gene is listed for this step.

## Further reactions
* Thiosulfate => Sulfate. Thiosulfate + 5 H2O + 8 Ferricytochrome c <=> 2 Sulfate + 8 Ferrocytochrome c + 10 H+ (R10151). Catalysed by sulfane dehydrogenase subunit SoxC: BUPH_00063; S-disulfanyl-L-cysteine oxidoreductase SoxD: BUPH_00062.
* Sulfate <=> Adenylyl sulfate. ADP + Sulfate <=> Orthophosphate + Adenylyl sulfate (R00530, EC 2.7.7.5). Catalysed by sulfate adenylyltransferase (ADP) / ATP adenylyltransferase: BUPH_00512.
* Methanethiol => Hydrogen sulfide. Methanethiol + Oxygen + H2O <=> Hydrogen sulfide + Formaldehyde + Hydrogen peroxide (R01851, EC 1.8.3.4). Catalysed by methanethiol oxidase: BUPH_00171.
* Thiosulfate => Sulfite. Thiosulfate + Cyanide ion <=> Sulfite + Thiocyanate (R01931, EC 2.8.1.1). Catalysed by thiosulfate/3-mercaptopyruvate sulfurtransferase: BUPH_01515.
* Tetrathionate => Thiosulfate. Tetrathionate + 2 e- <=> 2 Thiosulfate (R10150). Catalysed by tetrathionate reductase subunit B: BUPH_06050.
* L-Homoserine => O-Succinyl-L-homoserine. Succinyl-CoA + L-Homoserine <=> CoA + O-Succinyl-L-homoserine (R01777, EC 2.3.1.46). Catalysed by homoserine O-acetyltransferase/O-succinyltransferase: BUPH_03982; homoserine O-succinyltransferase/O-acetyltransferase: metA (BUPH_08427).
* Alkanesulfonate => Sulfite. Alkanesulfonate + Reduced FMN + Oxygen <=> Aldehyde + FMN + Sulfite + H2O (R07210, EC 1.14.14.5). Catalysed by FMN reductase: BUPH_00453, BUPH_01724; alkanesulfonate monooxygenase: BUPH_00067, BUPH_02356.
* Dimethyl sulfone => Methanesulfonic acid. Dimethyl sulfone + 2 Reduced FMN + 2 Oxygen <=> Methanesulfonic acid + Formaldehyde + 2 FMN + 2 H2O (R10203, EC 1.14.14.35). Catalysed by dimethylsulfone monooxygenase: BUPH_01725.
* Methanesulfonic acid => Sulfite. Methanesulfonic acid + NADH + H+ + Oxygen <=> Formaldehyde + NAD+ + Sulfite + H2O (R09513, EC 1.14.13.111). Catalysed by toluene monooxygenase system ferredoxin subunit: BUPH_05040.
* Methanesulfonic acid => Sulfite. Methanesulfonic acid + Reduced FMN + Oxygen <=> FMN + Sulfite + H2O + Formaldehyde (R10206, EC 1.14.14.34, 1.14.14.5). Catalysed by FMN reductase: BUPH_00453, BUPH_01724; alkanesulfonate monooxygenase: BUPH_00067, BUPH_02356.

## Other genes on the map
* BUPH_04079: sulfate transport system substrate-binding protein [K02048]
* BUPH_02336: sulfate transport system substrate-binding protein [K23163]
* BUPH_02335: sulfate transport system permease protein CysT [K02046]
* BUPH_02334: sulfate transport system permease protein CysW [K02047]
* BUPH_02333: sulfate transport system ATP-binding protein [K02045; EC 7.3.2.3]
* BUPH_01691: sulfonate/nitrate/taurine transport system substrate-binding protein [K15553]
* BUPH_00069: sulfonate/nitrate/taurine transport system substrate-binding protein [K15553]
* BUPH_00170: sulfonate/nitrate/taurine transport system substrate-binding protein [K15553]
* BUPH_02594: sulfonate/nitrate/taurine transport system substrate-binding protein [K15553]
* BUPH_00074: substrate-binding protein region of ABC-type glycine betaine transporter [K15553]
* BUPH_04490: sulfonate/nitrate/taurine transport system substrate-binding protein [K15553]
* BUPH_02277: sulfonate/nitrate/taurine transport system substrate-binding protein [K15553]
* BUPH_01660: NMT1/THI5 like domain-containing protein [K15553]
* BUPH_00071: sulfonate/nitrate/taurine transport system substrate-binding protein [K15553]
* BUPH_00059: sulfonate/nitrate/taurine transport system substrate-binding protein [K15553]
* BUPH_01131: sulfonate/nitrate/taurine transport system substrate-binding protein [K15553]
* BUPH_01692: sulfonate/nitrate/taurine transport system permease protein [K15554]
* BUPH_01693: nitrate/sulfonate/bicarbonate ABC transporter permease [K15554]
* BUPH_02355: sulfonate/nitrate/taurine transport system permease protein [K15554]
* BUPH_00057: sulfonate/nitrate/taurine transport system permease protein [K15554]
* BUPH_02275: sulfonate/nitrate/taurine transport system permease protein [K15554]
* BUPH_00073: sulfonate/nitrate/taurine transport system permease protein [K15554]
* BUPH_01133: sulfonate/nitrate/taurine transport system permease protein [K15554]
* BUPH_01694: sulfonate/nitrate/taurine transport system ATP-binding protein [K15555; EC 7.6.2.14]
* BUPH_02354: sulfonate/nitrate/taurine transport system ATP-binding protein [K15555; EC 7.6.2.14]
* BUPH_00058: sulfonate/nitrate/taurine transport system ATP-binding protein [K15555; EC 7.6.2.14]
* BUPH_00072: sulfonate/nitrate/taurine transport system ATP-binding protein [K15555; EC 7.6.2.14]
* BUPH_02276: sulfonate/nitrate/taurine transport system ATP-binding protein [K15555; EC 7.6.2.14]
* BUPH_01132: sulfonate/nitrate/taurine transport system ATP-binding protein [K15555; EC 7.6.2.14]

## Modules complete in this genome
* Cysteine biosynthesis, serine => cysteine (M00021)
